UMP biosynthesis via de novo pathway in Chloropsis hardwickii

Class: Pyrimidine metabolism. Proteins placed by automatic annotation (unreviewed entries).

Sub-pathway: UMP from orotate
Step 2 of 2: orotidine-5'-phosphate decarboxylase (EC 4.1.1.23); orotate phosphoribosyltransferase (EC 2.4.2.10). Genes: Umps (CHLHAR_R03546, A0A850UH49)
  orotidine 5'-phosphate + H(+) = UMP + CO2 [RHEA:11596]
  orotidine 5'-phosphate + diphosphate = orotate + 5-phospho-alpha-D-ribose 1-diphosphate [RHEA:10380]
